Riboflavin biosynthesis in Pseudomonas tritici

Class: Cofactor biosynthesis. Proteins placed by automatic annotation (unreviewed entries).

Sub-pathway: 2-hydroxy-3-oxobutyl phosphate from D-ribulose 5-phosphate
Step 1 of 1: 3,4-dihydroxy-2-butanone-4-phosphate synthase (EC 4.1.99.12). Genes: ribB (HU722_0026320, A0A8H9YR71), ribB (HU722_0011625, A0A8I0D273)
  D-ribulose 5-phosphate = (2S)-2-hydroxy-3-oxobutyl phosphate + formate + H(+) [RHEA:18457]

Sub-pathway: 5-amino-6-(D-ribitylamino)uracil from GTP
Step 1 of 4: GTP cyclohydrolase II (EC 3.5.4.25). Genes: ribA (HU722_0026300, A0A8H9YPY6)
  GTP + 4 H2O = 2,5-diamino-6-hydroxy-4-(5-phosphoribosylamino)-pyrimidine + formate + 2 phosphate + 3 H(+) [RHEA:23704]
Step 2 of 4: diaminohydroxyphosphoribosylaminopyrimidine deaminase (EC 3.5.4.26); 5-amino-6-(5-phosphoribosylamino)uracil reductase (EC 1.1.1.193). Genes: ribD (HU722_0026330, A0A8H9YQQ7)
  2,5-diamino-6-hydroxy-4-(5-phosphoribosylamino)-pyrimidine + H2O + H(+) = 5-amino-6-(5-phospho-D-ribosylamino)uracil + NH4(+) [RHEA:21868]
  5-amino-6-(5-phospho-D-ribitylamino)uracil + NADP(+) = 5-amino-6-(5-phospho-D-ribosylamino)uracil + NADPH + H(+) [RHEA:17845]

Sub-pathway: riboflavin from 2-hydroxy-3-oxobutyl phosphate and 5-amino-6-(D-ribitylamino)uracil
Step 1 of 2: 6,7-dimethyl-8-ribityllumazine synthase (EC 2.5.1.78). Genes: ribE (HU722_0026315, A0A8H9YRC5), ribH (HU722_0022675, A0A8I0CTZ6)
  (2S)-2-hydroxy-3-oxobutyl phosphate + 5-amino-6-(D-ribitylamino)uracil = 6,7-dimethyl-8-(1-D-ribityl)lumazine + phosphate + 2 H2O + H(+) [RHEA:26152]
